Organism: Candidatus Methanoperedens nitratireducens. Proteins placed by automatic annotation (unreviewed entries).

Sub-pathway: chorismate from D-erythrose 4-phosphate and phosphoenolpyruvate
Step 3 of 7: 3-dehydroquinate dehydratase (EC 4.2.1.10). Genes: aroD (ANME2D_00724, A0A062V8M7), aroD (MNV_1060004, A0A284VIG3)
  3-dehydroquinate = 3-dehydroshikimate + H2O [RHEA:21096]
Step 4 of 7: shikimate dehydrogenase (NADP(+)) (EC 1.1.1.25). Genes: aroE (ANME2D_00347, A0A062V2E1), aroE (MNV_950004, A0A284VUN0)
  shikimate + NADP(+) = 3-dehydroshikimate + NADPH + H(+) [RHEA:17737]
Step 5 of 7: shikimate kinase (EC 2.7.1.71). Genes: aroK (ANME2D_03400, A0A062V529), aroK (MNV_780003, A0A284VTB8)
  shikimate + ATP = 3-phosphoshikimate + ADP + H(+) [RHEA:13121]
Step 6 of 7: 3-phosphoshikimate 1-carboxyvinyltransferase (EC 2.5.1.19). Genes: aroA (ANME2D_03326, A0A062UTP9), aroA (MNV_130017, A0A284VKG6)
  3-phosphoshikimate + phosphoenolpyruvate = 5-O-(1-carboxyvinyl)-3-phosphoshikimate + phosphate [RHEA:21256]
Step 7 of 7: chorismate synthase (EC 4.2.3.5). Genes: aroC (ANME2D_03397, A0A062UZC2), aroC (MNV_780006, A0A284VTL8)
  5-O-(1-carboxyvinyl)-3-phosphoshikimate = chorismate + phosphate [RHEA:21020]

Pathway: chorismate biosynthesis (metabolic intermediate biosynthesis) in Candidatus Methanoperedens nitratireducens.
